Organism: Nocardia mangyaensis. Proteins placed by automatic annotation (unreviewed entries).

Sub-pathway: (S)-dihydroorotate from bicarbonate
Step 1 of 3: carbamoyl-phosphate synthase (glutamine-hydrolyzing) (EC 6.3.5.5); glutaminase (EC 3.5.1.2). Genes: carA (BOX37_19215, A0A1J0VUK4)
  hydrogencarbonate + L-glutamine + 2 ATP + H2O = carbamoyl phosphate + L-glutamate + 2 ADP + phosphate + 2 H(+) [RHEA:18633]
  L-glutamine + H2O = L-glutamate + NH4(+) [RHEA:15889]
Step 1 of 3: carbamoyl-phosphate synthase (glutamine-hydrolyzing) (EC 6.3.5.5); carbamoyl-phosphate synthase (ammonia) (EC 6.3.4.16). Genes: carB (BOX37_19210, A0A1J0VUK2)
  hydrogencarbonate + L-glutamine + 2 ATP + H2O = carbamoyl phosphate + L-glutamate + 2 ADP + phosphate + 2 H(+) [RHEA:18633]
  hydrogencarbonate + NH4(+) + 2 ATP = carbamoyl phosphate + 2 ADP + phosphate + 2 H(+) [RHEA:18029]
Step 2 of 3: aspartate carbamoyltransferase (EC 2.1.3.2). Genes: pyrB (BOX37_19230, A0A1J0VUJ2)
  carbamoyl phosphate + L-aspartate = N-carbamoyl-L-aspartate + phosphate + H(+) [RHEA:20013]
Step 3 of 3: dihydroorotase (EC 3.5.2.3). Genes: pyrC (BOX37_19225, A0A1J0VUW8)
  (S)-dihydroorotate + H2O = N-carbamoyl-L-aspartate + H(+) [RHEA:24296]

Sub-pathway: orotate from (S)-dihydroorotate (quinone route)
Step 1 of 1: dihydroorotate dehydrogenase (quinone) (EC 1.3.5.2). Genes: pyrD (BOX37_15985, A0A1J0VT37)
  (S)-dihydroorotate + a quinone = orotate + a quinol [RHEA:30187]

Sub-pathway: UMP from orotate
Step 1 of 2: orotate phosphoribosyltransferase (EC 2.4.2.10). Genes: pyrE (BOX37_30860, A0A1J0VZS7)
  orotidine 5'-phosphate + diphosphate = orotate + 5-phospho-alpha-D-ribose 1-diphosphate [RHEA:10380]
Step 2 of 2: orotidine-5'-phosphate decarboxylase (EC 4.1.1.23). Genes: pyrF (BOX37_19205, A0A1J0VUI9)
  orotidine 5'-phosphate + H(+) = UMP + CO2 [RHEA:11596]

Pathway: UMP biosynthesis via de novo pathway (pyrimidine metabolism) in Nocardia mangyaensis.
